IMP biosynthesis via salvage pathway in Pseudoclavibacter terrae

Class: Purine metabolism. Proteins placed by automatic annotation (unreviewed entries).

Sub-pathway: IMP from hypoxanthine
Step 1 of 1: hypoxanthine phosphoribosyltransferase (EC 2.4.2.8). Genes: hpt (F8O03_01810, A0A7J5B4W6)
  GMP + diphosphate = guanine + 5-phospho-alpha-D-ribose 1-diphosphate [RHEA:25424]
  IMP + diphosphate = hypoxanthine + 5-phospho-alpha-D-ribose 1-diphosphate [RHEA:17973]
